A KEGG organism pathway
Organism: Aptenodytes forsteri (emperor penguin) (Eukaryotes > Animals > Birds > other Neoaves)
The steps and any description are KEGG's general ones. This genome's genes are matched to them by orthology.
Only part of this genome's gene assignments is listed here.

Interactions and regulation (reference wiring, genes placed by orthology):
- Key: -> activation, -| inhibition, => induced expression, =| repressed expression, --- binding, -+- dissociation, ..> indirect effect, -/- lost interaction, ... state change.
- MMAB -> Cob(II)alamin (binding/association)
- Cobamide coenzyme -> MMUT
- Cobamide coenzyme --- MMAA
- MMAA --- MMUT
- TCN2 --- Cyanocobalamin/Methylcobalamin/Cobamide coenzyme
- TCN2 -+- Cyanocobalamin/Methylcobalamin/Cobamide coenzyme
- Hydroxocobalamin/Cyanocobalamin/Methylcobalamin -> MMACHC (binding/association)
- Cob(II)alamin --- MMADHC
- Cob(II)alamin -> MMADHC (binding/association)
- MMADHC ... Cob(II)alamin
- [Methionine synthase]-cob(II)alamin -> MTRR (binding/association)

Genes:
- MTR (103901035): 5-methyltetrahydrofolate--homocysteine methyltransferase [K00548; EC 2.1.1.13]
- MTRR (103898434): methionine synthase reductase [K00597; EC 1.16.1.8]
- MMAB (103902833): cob(I)alamin adenosyltransferase [K00798; EC 2.5.1.17]
- MMUT (103906906): methylmalonyl-CoA mutase [K01847; EC 5.4.99.2]
- ABCD4 (103900108): ATP-binding cassette, subfamily D (ALD), member 4 [K05678; EC 7.6.2.8]
- MMAA (103899739): GTPase [K07588; EC 3.6.5.-]
- PRDX1 (103905587): peroxiredoxin-1 [K13279; EC 1.11.1.24]
- LMBRD1 (103896040): LMBR1 domain-containing protein 1 [K14617]
- MMACHC (103905586): cyanocobalamin reductase (cyanide-eliminating) / alkylcobalamin dealkylase [K14618; EC 1.16.1.6, 2.5.1.151]
- TCN2 (103899619): transcobalamin-2 [K14619]
- ZNF76 (103893645): zinc finger protein 143/76 [K20828]
- ZNF143 (103906764): zinc finger protein 143/76 [K20828]
- MMADHC (103893881): cobalamin trafficking protein CblD [K26006]

The pathway described above: Cobalamin transport and metabolism - Aptenodytes forsteri (emperor penguin)
KEGG pathway afor04980
Class: Organismal Systems > Digestive system
